thyroid hormone biosynthetic pathway
Mus musculus, Rat Genome Database Pathway Ontology annotations

The major thyroid hormones thyroxine (T4) or tetraidothyronine and triiodothyronine (T3) are the major thyroid hormones produced via processing of thyroglobulin precursor. T3 is the active hormone and is derived from T4 by the action of deiodinases.

Identifier: PW:0002521
Parent terms: part of thyroglobulin processing pathway
Evidence codes: ISO sequence orthology

Genes annotated directly: ISO from SMPDB (10):
Cyba, Cybb, Duox1, Duox2, Nox3, Nox4, Slc26a4, Slc5a5, Tg, Tpo
